Organism: Arabidopsis thaliana
Source: MapMan bin assignment (MapMan store resource 532)

Genes assigned to this bin (1):
- ARP4 (actin-related protein 4)

MapMan bin: Chromatin organisation > nucleosome remodeling > SWR1 chromatin remodeling complex > SWR1/NuA4-complexes shared module > component ARP4
Identifier: 12.4.4.7.1
Parent bin: Chromatin organisation > nucleosome remodeling > SWR1 chromatin remodeling complex > SWR1/NuA4-complexes shared module
